Organism: Thermobaculum terrenum ATCC BAA-798. Proteins placed by automatic annotation (unreviewed entries).

Member: anhydro-N-acetylmuramic acid kinase (EC 2.7.1.170). Genes: anmK (Tter_2147, D1CH27)
  1,6-anhydro-N-acetyl-beta-muramate + ATP + H2O = N-acetyl-D-muramate 6-phosphate + ADP + H(+) [RHEA:24952]

Pathway: peptidoglycan recycling (cell wall biogenesis) in Thermobaculum terrenum ATCC BAA-798.
